Carbohydrate-active enzymes of one genome, by CAZy family (locus or protein name [GenBank protein]).
Glycoside Hydrolases (GH) in 45 proteins; GlycosylTransferases (GT) in 42 proteins; Carbohydrate Esterases (CE) in 4 proteins; Auxiliary Activitys (AA) in 1 proteins; Carbohydrate-Binding Modules (CBM) in 19 proteins

GH1 (1): HUI95_09530 [QSR43267.1]
GH2 (2): HUI95_00425 (EbgA) [QSR41594.1]; HUI95_21120 [QSR45365.1]
GH4 (1): HUI95_22310 [QSR45584.1]
GH9 (1): HUI95_05900 [QSR42594.1]
GH13 (5): HUI95_01920 [QSR41871.1]; HUI95_15210 [QSR44312.1]; HUI95_15695 [QSR44403.1]; HUI95_19290 (TreC) [QSR45047.1]; HUI95_05540 [QSR42532.1]
GH18+CBM5+CBM5 (1): HUI95_16730 [QSR44596.1]
GH19 (1): HUI95_12355 [QSR43777.1]
GH19+CBM5 (1): HUI95_11265 [QSR43580.1]
GH20 (2): HUI95_05890 [QSR42592.1]; HUI95_14105 [QSR44102.1]
GH23 (7): HUI95_12780 (MltF) [QSR43858.1]; HUI95_01240 [QSR41743.1]; HUI95_11710 [QSR43657.1]; HUI95_19115 (MltC) [QSR45022.1]; HUI95_15215 [QSR45800.1]; HUI95_13945 [QSR44074.1]; HUI95_16825 [QSR44615.1]
GH23+CBM50+CBM50+CBM50 (1): HUI95_13915 [QSR44068.1]
GH32 (1): HUI95_06510 [QSR42708.1]
GH36 (1): HUI95_12115 [QSR43734.1]
GH63 (1): HUI95_05810 (YgjK) [QSR42576.1]
GH73 (1): HUI95_07150 (FlgJ) [QSR42825.1]
GH77 (1): HUI95_17770 (MalQ) [QSR44791.1]
GH84 (1): HUI95_14390 [QSR44156.1]
GH102 (1): HUI95_11170 (MltA) [QSR43562.1]
GH103 (3): HUI95_09735 [QSR43298.1]; HUI95_14035 (MltB) [QSR44090.1]; HUI95_05090 (MltB) [QSR42444.1]
GH104 (2): HUI95_11035 [QSR43536.1]; HUI95_18335 [QSR44881.1]
GHnc (3): HUI95_02510 [QSR41984.1]; HUI95_02940 [QSR42063.1]; HUI95_10305 (MltG) [QSR43404.1]
GT1 (2): HUI95_04985 [QSR42423.1]; HUI95_17165 [QSR44680.1]
GT2 (9): HUI95_21430 [QSR45423.1]; HUI95_16660 (ArnC) [QSR44583.1]; HUI95_21410 [QSR45419.1]; HUI95_22020 [QSR45531.1]; HUI95_06905 [QSR42780.1]; HUI95_15680 [QSR44400.1]; HUI95_21420 [QSR45421.1]; HUI95_04410 [QSR42316.1]; HUI95_09445 [QSR43252.1]
GT4 (7): HUI95_09495 [QSR43260.1]; HUI95_06915 [QSR42782.1]; HUI95_09515 [QSR43264.1]; HUI95_09435 [QSR43250.1]; HUI95_09450 [QSR43253.1]; HUI95_13195 [QSR43935.1]; HUI95_09520 [QSR43265.1]
GT4+CE4 (1): HUI95_21805 [QSR45494.1]
GT5 (1): HUI95_19190 (GlgA) [QSR45036.1]
GT9 (4): HUI95_22015 (WaaF) [QSR45530.1]; HUI95_21785 [QSR45490.1]; HUI95_00215 [QSR41562.1]; HUI95_22025 [QSR45532.1]
GT19 (1): HUI95_15815 (LpxB) [QSR44426.1]
GT25 (1): HUI95_21795 [QSR45492.1]
GT28 (1): HUI95_19655 (MurG) [QSR45111.1]
GT30 (1): HUI95_22010 (WaaA) [QSR45529.1]
GT35 (1): HUI95_11610 [QSR43639.1]
GT51 (4): HUI95_05390 [QSR42503.1]; HUI95_17335 (MrcB) [QSR44710.1]; HUI95_13130 (PbpC) [QSR43923.1]; HUI95_09705 (MtgA) [QSR45750.1]
GT83 (1): HUI95_16675 (ArnT) [QSR44586.1]
GT104 (1): HUI95_05235 (EarP) [QSR42472.1]
GT107+GT107 (1): HUI95_13215 [QSR43938.1]
GT119 (2): HUI95_19660 (FtsW) [QSR45112.1]; HUI95_05095 (RodA) [QSR42445.1]
GT121 (2): HUI95_21800 [QSR45493.1]; HUI95_09510 [QSR43263.1]
GTnc (2): HUI95_15690 [QSR44402.1]; HUI95_21470 (PseG) [QSR45430.1]
CE9 (2): HUI95_03560 (NagA) [QSR42172.1]; HUI95_14120 (NagA) [QSR44105.1]
CE11 (1): HUI95_19630 (LpxC) [QSR45106.1]
AA10+CBM73 (1): HUI95_02490 (GbpA) [QSR41980.1]
CBM5+GH19+CBM73 (1): HUI95_16720 [QSR45812.1]
CBM34+GH13 (1): HUI95_21360 (MalZ) [QSR45410.1]
CBM41+CBM48+GH13 (1): HUI95_02585 (PulA) [QSR41998.1]
CBM48+GH13 (3): HUI95_17765 (GlgB) [QSR44790.1]; HUI95_17760 (GlgX) [QSR44789.1]; HUI95_11435 (GlgX) [QSR43606.1]
CBM50 (2): HUI95_16995 [QSR44648.1]; HUI95_00710 [QSR41648.1]
CBM50+CBM50 (1): HUI95_03675 [QSR42195.1]
CBM73+GH18+CBM5 (1): HUI95_04215 [QSR45705.1]
CBMnc (2): HUI95_02790 [QSR42036.1]; HUI95_00150 [QSR45663.1]

The entry described above is Aeromonas dhakensis 1706-28330.